Organism: Solanum lycopersicum
Source: MapMan bin assignment (PLAZA 5.0)

Genes assigned to this bin (3):
- Solyc08g081410.3
- Solyc02g084490.1
- Solyc02g075610.4

MapMan bin: Vesicle trafficking > post-Golgi trafficking > vesicle tethering > Golgin-mediated tethering > golgin (GC6)
Identifier: 22.3.4.10.7
Parent bin: Vesicle trafficking > post-Golgi trafficking > vesicle tethering > Golgin-mediated tethering
